Valine, leucine and isoleucine degradation - Cimex lectularius (bed bug)
KEGG pathway clec00280
Organism: Cimex lectularius (bed bug) (Eukaryotes > Animals > Insects > other Insecta)
The steps and any description are KEGG's general ones. This genome's genes are matched to them by orthology.
Class: Metabolism > Amino acid metabolism

## Leucine degradation, leucine => acetoacetate + acetyl-CoA (module M00036, complete in this genome)
1. L-Leucine <=> 4-Methyl-2-oxopentanoate. L-Leucine + 2-Oxoglutarate <=> 4-Methyl-2-oxopentanoate + L-Glutamate (R01090, EC 2.6.1.42). Catalysed by branched-chain amino acid aminotransferase: Bcat (106673166).
2. 4-Methyl-2-oxopentanoate + Enzyme N6-(lipoyl)lysine => [Dihydrolipoyllysine-residue (2-methylpropanoyl)transferase] S-(3-methylbutanoyl)dihydrolipoyllysine. 4-Methyl-2-oxopentanoate + Thiamin diphosphate <=> 3-Methyl-1-hydroxybutyl-ThPP + CO2 (R07601, EC 1.2.4.4). Catalysed by 2-oxoisovalerate dehydrogenase E1 component subunit alpha: BckdhA (106667514); 2-oxoisovalerate dehydrogenase E1 component subunit beta: BckdhB (106665018). Then: 3-Methyl-1-hydroxybutyl-ThPP + Enzyme N6-(lipoyl)lysine <=> [Dihydrolipoyllysine-residue (2-methylpropanoyl)transferase] S-(3-methylbutanoyl)dihydrolipoyllysine + Thiamin diphosphate (R07602, EC 1.2.4.4). Catalysed by 2-oxoisovalerate dehydrogenase E1 component subunit alpha: BckdhA; 2-oxoisovalerate dehydrogenase E1 component subunit beta: BckdhB.
3. [Dihydrolipoyllysine-residue (2-methylpropanoyl)transferase] S-(3-methylbutanoyl)dihydrolipoyllysine => 3-Methylbutanoyl-CoA + Enzyme N6-(dihydrolipoyl)lysine. 3-Methylbutanoyl-CoA + Enzyme N6-(dihydrolipoyl)lysine <=> CoA + [Dihydrolipoyllysine-residue (2-methylpropanoyl)transferase] S-(3-methylbutanoyl)dihydrolipoyllysine (R04097, EC 2.3.1.168). Catalysed by 2-oxoisovalerate dehydrogenase E2 component (dihydrolipoyl transacylase): Dbct (106667959).
4. Enzyme N6-(dihydrolipoyl)lysine => Enzyme N6-(lipoyl)lysine. Enzyme N6-(dihydrolipoyl)lysine + NAD+ <=> Enzyme N6-(lipoyl)lysine + NADH + H+ (R07618, EC 1.8.1.4). Catalysed by dihydrolipoyl dehydrogenase: 106671912.
5. From the product of step 3: 3-Methylbutanoyl-CoA => 3-Methylcrotonyl-CoA. 3-Methylbutanoyl-CoA + FAD <=> 3-Methylcrotonyl-CoA + FADH2 (R04095, EC 1.3.8.4, 1.3.8.7). Catalysed by acyl-CoA dehydrogenase: Mcad (106668284); isovaleryl-CoA dehydrogenase: 106667629.
6. 3-Methylcrotonyl-CoA => 3-Methylglutaconyl-CoA. ATP + 3-Methylcrotonyl-CoA + HCO3- <=> ADP + Orthophosphate + 3-Methylglutaconyl-CoA (R04138, EC 6.4.1.4). Catalysed by 3-methylcrotonyl-CoA carboxylase alpha subunit: Mccc1 (106668034); 3-methylcrotonyl-CoA carboxylase beta subunit: Mccc2 (106664593).
7. 3-Methylglutaconyl-CoA <=> (S)-3-Hydroxy-3-methylglutaryl-CoA. (S)-3-Hydroxy-3-methylglutaryl-CoA <=> 3-Methylglutaconyl-CoA + H2O (R02085, EC 4.2.1.18). Catalysed by methylglutaconyl-CoA hydratase: 106665613.
8. (S)-3-Hydroxy-3-methylglutaryl-CoA => Acetoacetate. (S)-3-Hydroxy-3-methylglutaryl-CoA <=> Acetyl-CoA + Acetoacetate (R01360, EC 4.1.3.4). Catalysed by hydroxymethylglutaryl-CoA lyase: 106660933.

## Further reactions
- 3-Methyl-2-oxobutanoic acid + Thiamin diphosphate => 2-Methyl-1-hydroxypropyl-ThPP. 3-Methyl-2-oxobutanoic acid + Thiamin diphosphate <=> 2-Methyl-1-hydroxypropyl-ThPP + CO2 (R07599, EC 1.2.4.4). Catalysed by 2-oxoisovalerate dehydrogenase E1 component subunit alpha: BckdhA; 2-oxoisovalerate dehydrogenase E1 component subunit beta: BckdhB.
- 2-Methyl-1-hydroxypropyl-ThPP + Enzyme N6-(lipoyl)lysine <=> [Dihydrolipoyllysine-residue (2-methylpropanoyl)transferase] S-(2-methylpropanoyl)dihydrolipoyllysine + Thiamin diphosphate (R07600, EC 1.2.4.4). Catalysed by 2-oxoisovalerate dehydrogenase E1 component subunit alpha: BckdhA; 2-oxoisovalerate dehydrogenase E1 component subunit beta: BckdhB.
- (S)-3-Methyl-2-oxopentanoic acid + Thiamin diphosphate => 2-Methyl-1-hydroxybutyl-ThPP. (S)-3-Methyl-2-oxopentanoic acid + Thiamin diphosphate <=> 2-Methyl-1-hydroxybutyl-ThPP + CO2 (R07603, EC 1.2.4.4). Catalysed by 2-oxoisovalerate dehydrogenase E1 component subunit alpha: BckdhA; 2-oxoisovalerate dehydrogenase E1 component subunit beta: BckdhB.
- Enzyme N6-(lipoyl)lysine + 2-Methyl-1-hydroxybutyl-ThPP => [Dihydrolipoyllysine-residue (2-methylpropanoyl)transferase] S-(2-methylbutanoyl)dihydrolipoyllysine + Thiamin diphosphate. 2-Methyl-1-hydroxybutyl-ThPP + Enzyme N6-(lipoyl)lysine <=> [Dihydrolipoyllysine-residue (2-methylpropanoyl)transferase] S-(2-methylbutanoyl)dihydrolipoyllysine + Thiamin diphosphate (R07604, EC 1.2.4.4). Catalysed by 2-oxoisovalerate dehydrogenase E1 component subunit alpha: BckdhA; 2-oxoisovalerate dehydrogenase E1 component subunit beta: BckdhB.
- [Dihydrolipoyllysine-residue (2-methylpropanoyl)transferase] S-(2-methylbutanoyl)dihydrolipoyllysine => (S)-2-Methylbutanoyl-CoA + Enzyme N6-(dihydrolipoyl)lysine. (S)-2-Methylbutanoyl-CoA + Enzyme N6-(dihydrolipoyl)lysine <=> CoA + [Dihydrolipoyllysine-residue (2-methylpropanoyl)transferase] S-(2-methylbutanoyl)dihydrolipoyllysine (R03174, EC 2.3.1.168). Catalysed by 2-oxoisovalerate dehydrogenase E2 component (dihydrolipoyl transacylase): Dbct.
- (S)-2-Methylbutanoyl-CoA => 2-Methylbut-2-enoyl-CoA. (S)-2-Methylbutanoyl-CoA + Acceptor <=> 2-Methylbut-2-enoyl-CoA + Reduced acceptor (R03172, EC 1.3.8.1, 1.3.8.5, 1.3.8.7). Catalysed by butyryl-CoA dehydrogenase: Arc42 (106665378); acyl-CoA dehydrogenase: Mcad; short-chain 2-methylacyl-CoA dehydrogenase: 106664106.
- 2-Methylbut-2-enoyl-CoA => (2S,3S)-3-Hydroxy-2-methylbutanoyl-CoA. (2S,3S)-3-Hydroxy-2-methylbutanoyl-CoA <=> 2-Methylbut-2-enoyl-CoA + H2O (R04204, EC 4.2.1.17). Catalysed by enoyl-CoA hydratase: Echs1 (106663057); enoyl-CoA hydratase / long-chain 3-hydroxyacyl-CoA dehydrogenase: Mtpalpha (106670657).
- (2S,3S)-3-Hydroxy-2-methylbutanoyl-CoA <=> 2-Methylacetoacetyl-CoA. (2S,3S)-3-Hydroxy-2-methylbutanoyl-CoA + NAD+ <=> 2-Methylacetoacetyl-CoA + NADH + H+ (R04203, EC 1.1.1.178, 1.1.1.35). Catalysed by 3-hydroxyacyl-CoA dehydrogenase: 106668531, 106669340; 3-hydroxyacyl-CoA dehydrogenase / 3-hydroxy-2-methylbutyryl-CoA dehydrogenase: scu (106672202).
- 2-Methylacetoacetyl-CoA => Propanoyl-CoA + Acetyl-CoA. Propanoyl-CoA + Acetyl-CoA <=> CoA + 2-Methylacetoacetyl-CoA (R00927, EC 2.3.1.16). Catalysed by acetyl-CoA acyltransferase 2: yip2 (106663299); acetyl-CoA acyltransferase: Mtpbeta (106662299).
- Acetyl-CoA <=> Acetoacetyl-CoA. 2 Acetyl-CoA <=> CoA + Acetoacetyl-CoA (R00238, EC 2.3.1.16, 2.3.1.9). Catalysed by acetyl-CoA C-acetyltransferase: Acat2 (106667774), Acat1 (106662170); acetyl-CoA acyltransferase 2: yip2; acetyl-CoA acyltransferase: Mtpbeta.
- Acetyl-CoA + Acetoacetyl-CoA => (S)-3-Hydroxy-3-methylglutaryl-CoA. (S)-3-Hydroxy-3-methylglutaryl-CoA + CoA <=> Acetyl-CoA + H2O + Acetoacetyl-CoA (R01978, EC 2.3.3.10). Catalysed by hydroxymethylglutaryl-CoA synthase: 106663707.
- [Dihydrolipoyllysine-residue (2-methylpropanoyl)transferase] S-(2-methylpropanoyl)dihydrolipoyllysine => 2-Methylpropanoyl-CoA + Enzyme N6-(dihydrolipoyl)lysine. 2-Methylpropanoyl-CoA + Enzyme N6-(dihydrolipoyl)lysine <=> CoA + [Dihydrolipoyllysine-residue (2-methylpropanoyl)transferase] S-(2-methylpropanoyl)dihydrolipoyllysine (R02662, EC 2.3.1.168). Catalysed by 2-oxoisovalerate dehydrogenase E2 component (dihydrolipoyl transacylase): Dbct.
- 2-Methylpropanoyl-CoA => 2-Methylprop-2-enoyl-CoA. 2-Methylpropanoyl-CoA + Acceptor <=> 2-Methylprop-2-enoyl-CoA + Reduced acceptor (R02661, EC 1.3.8.1, 1.3.8.5, 1.3.8.7). Catalysed by butyryl-CoA dehydrogenase: Arc42; acyl-CoA dehydrogenase: Mcad; short-chain 2-methylacyl-CoA dehydrogenase: 106664106.
- 2-Methylprop-2-enoyl-CoA => (S)-3-Hydroxyisobutyryl-CoA. 2-Methylprop-2-enoyl-CoA + H2O <=> (S)-3-Hydroxyisobutyryl-CoA (R04224, EC 4.2.1.17). Catalysed by enoyl-CoA hydratase: Echs1; enoyl-CoA hydratase / long-chain 3-hydroxyacyl-CoA dehydrogenase: Mtpalpha.
- (S)-3-Hydroxyisobutyryl-CoA => (S)-3-Hydroxyisobutyrate. (S)-3-Hydroxyisobutyryl-CoA + H2O <=> CoA + (S)-3-Hydroxyisobutyrate (R05064, EC 3.1.2.4). Catalysed by 3-hydroxyisobutyryl-CoA hydrolase: Hibch (106669424).
- (S)-3-Hydroxyisobutyrate <=> (S)-Methylmalonate semialdehyde. (S)-3-Hydroxyisobutyrate + NAD+ <=> (S)-Methylmalonate semialdehyde + NADH + H+ (R05066, EC 1.1.1.31). Catalysed by 3-hydroxyisobutyrate dehydrogenase: 106665414.
- (S)-Methylmalonate semialdehyde => Methylmalonate. (S)-Methylmalonate semialdehyde + NAD+ + H2O <=> Methylmalonate + NADH + H+ (R03869, EC 1.2.1.3). Catalysed by aldehyde dehydrogenase (NAD+): 106673635, 106662070, 106662313, 106663925; aldehyde dehydrogenase family 7 member A1: Aldh7A1 (106664902).
- Methylmalonate => (R)-Methylmalonyl-CoA. Methylmalonate + CoA + ATP <=> (R)-Methylmalonyl-CoA + AMP + Diphosphate (R03383, EC 6.2.1.-). Catalysed by malonyl-CoA/methylmalonyl-CoA synthetase: Acsf3 (106664913).
- 3-Methylcrotonyl-CoA <=> 3-Hydroxyisovaleryl-CoA. 3-Hydroxyisovaleryl-CoA <=> 3-Methylcrotonyl-CoA + H2O (R04137, EC 4.2.1.17). Catalysed by enoyl-CoA hydratase: Echs1; enoyl-CoA hydratase / long-chain 3-hydroxyacyl-CoA dehydrogenase: Mtpalpha.
- Acetoacetate <=> Acetoacetyl-CoA. Succinyl-CoA + Acetoacetate <=> Succinate + Acetoacetyl-CoA (R00410, EC 2.8.3.5). Catalysed by 3-oxoacid CoA-transferase: SCOT (106667319).
- L-Valine <=> 3-Methyl-2-oxobutanoic acid. L-Valine + 2-Oxoglutarate <=> 3-Methyl-2-oxobutanoic acid + L-Glutamate (R01214, EC 2.6.1.42). Catalysed by branched-chain amino acid aminotransferase: Bcat.
- (R)-3-Amino-2-methylpropanoate <=> 2-Methyl-3-oxopropanoate. (R)-3-Amino-2-methylpropanoate + Pyruvate <=> 2-Methyl-3-oxopropanoate + L-Alanine (R02050, EC 2.6.1.40). Catalysed by alanine-glyoxylate transaminase / (R)-3-amino-2-methylpropionate-pyruvate transaminase: 106663150.
- 2-Methyl-3-oxopropanoate => Propanoyl-CoA. 2-Methyl-3-oxopropanoate + CoA + NAD+ <=> Propanoyl-CoA + CO2 + NADH + H+ (R00922, EC 1.2.1.27). Catalysed by malonate-semialdehyde dehydrogenase (acetylating) / methylmalonate-semialdehyde dehydrogenase: 106667591.
- L-Isoleucine <=> (S)-3-Methyl-2-oxopentanoic acid. L-Isoleucine + 2-Oxoglutarate <=> (S)-3-Methyl-2-oxopentanoic acid + L-Glutamate (R02199, EC 2.6.1.42). Catalysed by branched-chain amino acid aminotransferase: Bcat.
- L-3-Aminoisobutanoate <=> (S)-Methylmalonate semialdehyde. L-3-Aminoisobutanoate + 2-Oxoglutarate <=> (S)-Methylmalonate semialdehyde + L-Glutamate (R04188, EC 2.6.1.22). Catalysed by 4-aminobutyrate aminotransferase / (S)-3-amino-2-methylpropionate transaminase: Gabat (106664342).

## Modules complete in this genome
- Leucine degradation, leucine => acetoacetate + acetyl-CoA (M00036)
